MapMan bin: Vesicle trafficking > post-Golgi trafficking > vesicle tethering > HOPS/CORVET tethering complexes > component VPS16/VCL1
Species: Oryza alta
Database: MapMan bin assignment (PLAZA 5.0)
Identifier: 22.3.4.9.2
Parent bin: Vesicle trafficking > post-Golgi trafficking > vesicle tethering > HOPS/CORVET tethering complexes

Genes assigned to this bin (3):
- GWHGAZTO004285
- GWHGAZTO056621
- GWHGAZTO056622
